Peptidoglycan biosynthesis in Tateyamaria omphalii

Class: Cell wall biogenesis. Proteins placed by automatic annotation (unreviewed entries).

Member: D-alanine--D-alanine ligase (EC 6.3.2.4). Genes: ddl (BWR18_09180, A0A1P8MV03)
  2 D-alanine + ATP = D-alanyl-D-alanine + ADP + phosphate + H(+) [RHEA:11224]
Member: UDP-N-acetylmuramate dehydrogenase (EC 1.3.1.98). Genes: murB (BWR18_09185, A0A1P8MV05)
  UDP-N-acetyl-alpha-D-muramate + NADP(+) = UDP-N-acetyl-3-O-(1-carboxyvinyl)-alpha-D-glucosamine + NADPH + H(+) [RHEA:12248]
Member: glutamate racemase (EC 5.1.1.3). Genes: murI (BWR18_08385, A0A1P8MUC4)
  L-glutamate = D-glutamate [RHEA:12813]
Member: UDP-N-acetylmuramoyl-L-alanine--D-glutamate ligase (EC 6.3.2.9). Genes: murD (BWR18_09235, A0A1P8MV16)
  UDP-N-acetyl-alpha-D-muramoyl-L-alanine + D-glutamate + ATP = UDP-N-acetyl-alpha-D-muramoyl-L-alanyl-D-glutamate + ADP + phosphate + H(+) [RHEA:16429]
Member: UDP-N-acetylglucosamine 1-carboxyvinyltransferase (EC 2.5.1.7). Genes: murA (BWR18_00330, A0A1P8MQH0)
  phosphoenolpyruvate + UDP-N-acetyl-alpha-D-glucosamine = UDP-N-acetyl-3-O-(1-carboxyvinyl)-alpha-D-glucosamine + phosphate [RHEA:18681]
Member: UDP-N-acetylmuramate--L-alanine ligase (EC 6.3.2.8). Genes: murC (BWR18_09210, A0A1P8MUX4)
  UDP-N-acetyl-alpha-D-muramate + L-alanine + ATP = UDP-N-acetyl-alpha-D-muramoyl-L-alanine + ADP + phosphate + H(+) [RHEA:23372]
Member: UDP-N-acetylmuramoyl-L-alanyl-D-glutamate--2,6-diaminopimelate ligase (EC 6.3.2.13). Genes: murE (BWR18_09255, A0A1P8MUS8)
  UDP-N-acetyl-alpha-D-muramoyl-L-alanyl-D-glutamate + meso-2,6-diaminopimelate + ATP = UDP-N-acetyl-alpha-D-muramoyl-L-alanyl-gamma-D-glutamyl-meso-2,6-diaminopimelate + ADP + phosphate + H(+) [RHEA:23676]
Member: peptidoglycan glycosyltransferase (EC 2.4.99.28). Genes: BWR18_05805 (A0A1P8MT77), BWR18_14920 (A0A1P8MXL9), mtgA (BWR18_17260, A0A1P8MYR9), mrdB (BWR18_18950, A0A1P8MZM1), BWR18_17755 (A0A1P8N0Y1)
  [GlcNAc-(1->4)-Mur2Ac(oyl-L-Ala-gamma-D-Glu-L-Lys-D-Ala-D-Ala)](n)-di-trans,octa-cis-undecaprenyl diphosphate + beta-D-GlcNAc-(1->4)-Mur2Ac(oyl-L-Ala-gamma-D-Glu-L-Lys-D-Ala-D-Ala)-di-trans,octa-cis-undecaprenyl diphosphate = [GlcNAc-(1->4)-Mur2Ac(oyl-L-Ala-gamma-D-Glu-L-Lys-D-Ala-D-Ala)](n+1)-di-trans,octa-cis-undecaprenyl diphosphate + di-trans,octa-cis-undecaprenyl diphosphate + H(+) [RHEA:23708]
Member: UDP-N-acetylmuramoyl-tripeptide--D-alanyl-D-alanine ligase (EC 6.3.2.10). Genes: murF (BWR18_09250, A0A1P8MUW0)
  D-alanyl-D-alanine + UDP-N-acetyl-alpha-D-muramoyl-L-alanyl-gamma-D-glutamyl-meso-2,6-diaminopimelate + ATP = UDP-N-acetyl-alpha-D-muramoyl-L-alanyl-gamma-D-glutamyl-meso-2,6-diaminopimeloyl-D-alanyl-D-alanine + ADP + phosphate + H(+) [RHEA:28374]
Member: phospho-N-acetylmuramoyl-pentapeptide-transferase (EC 2.7.8.13). Genes: mraY (BWR18_09245, A0A1P8MUW1)
  UDP-N-acetyl-alpha-D-muramoyl-L-alanyl-gamma-D-glutamyl-meso-2,6-diaminopimeloyl-D-alanyl-D-alanine + di-trans,octa-cis-undecaprenyl phosphate = di-trans,octa-cis-undecaprenyl diphospho-N-acetyl-alpha-D-muramoyl-L-alanyl-D-glutamyl-meso-2,6-diaminopimeloyl-D-alanyl-D-alanine + UMP [RHEA:28386]
Member: undecaprenyldiphospho-muramoylpentapeptide beta-N-acetylglucosaminyltransferase (EC 2.4.1.227). Genes: murG (BWR18_09215, A0A1P8MV75)
  di-trans,octa-cis-undecaprenyl diphospho-N-acetyl-alpha-D-muramoyl-L-alanyl-D-glutamyl-meso-2,6-diaminopimeloyl-D-alanyl-D-alanine + UDP-N-acetyl-alpha-D-glucosamine = di-trans,octa-cis-undecaprenyl diphospho-[N-acetyl-alpha-D-glucosaminyl-(1->4)]-N-acetyl-alpha-D-muramoyl-L-alanyl-D-glutamyl-meso-2,6-diaminopimeloyl-D-alanyl-D-alanine + UDP + H(+) [RHEA:31227]
Other members. Genes: BWR18_02315 (A0A1P8MRH4), BWR18_15055 (A0A1P8MXX2), BWR18_15735 (A0A1P8MY10), BWR18_16710 (A0A1P8MYI7), BWR18_16700 (A0A1P8MZ04), murJ (BWR18_18805, A0A1P8MZI8), BWR18_07370 (A0A1P8N0G9)
